Peptidoglycan biosynthesis in Alteromonas hispanica

Class: Cell wall biogenesis. Proteins placed by automatic annotation (unreviewed entries).

Member: D-alanine--D-alanine ligase (EC 6.3.2.4). Genes: ddl (GTW09_13220, A0A6L9MWD1)
  2 D-alanine + ATP = D-alanyl-D-alanine + ADP + phosphate + H(+) [RHEA:11224]
Member: UDP-N-acetylmuramate dehydrogenase (EC 1.3.1.98). Genes: murB (GTW09_14880, A0A6L9MXG8)
  UDP-N-acetyl-alpha-D-muramate + NADP(+) = UDP-N-acetyl-3-O-(1-carboxyvinyl)-alpha-D-glucosamine + NADPH + H(+) [RHEA:12248]
Member: UDP-N-acetylmuramoyl-L-alanine--D-glutamate ligase (EC 6.3.2.9). Genes: murD (GTW09_13200, A0A6L9MW50)
  UDP-N-acetyl-alpha-D-muramoyl-L-alanine + D-glutamate + ATP = UDP-N-acetyl-alpha-D-muramoyl-L-alanyl-D-glutamate + ADP + phosphate + H(+) [RHEA:16429]
Member: UDP-N-acetylglucosamine 1-carboxyvinyltransferase (EC 2.5.1.7). Genes: murA (GTW09_09535, A0A6L9MU43)
  phosphoenolpyruvate + UDP-N-acetyl-alpha-D-glucosamine = UDP-N-acetyl-3-O-(1-carboxyvinyl)-alpha-D-glucosamine + phosphate [RHEA:18681]
Member: UDP-N-acetylmuramate--L-alanine ligase (EC 6.3.2.8). Genes: murC (GTW09_13215, A0A6L9MWN2)
  UDP-N-acetyl-alpha-D-muramate + L-alanine + ATP = UDP-N-acetyl-alpha-D-muramoyl-L-alanine + ADP + phosphate + H(+) [RHEA:23372]
Member: peptidoglycan glycosyltransferase (EC 2.4.99.28). Genes: rodA (GTW09_12650, A0A6L9MW61), ftsW (GTW09_13205, A0A6L9MWX4), mrcB (GTW09_15050, A0A6L9MX40), GTW09_15245 (A0A6L9MXM6)
  [GlcNAc-(1->4)-Mur2Ac(oyl-L-Ala-gamma-D-Glu-L-Lys-D-Ala-D-Ala)](n)-di-trans,octa-cis-undecaprenyl diphosphate + beta-D-GlcNAc-(1->4)-Mur2Ac(oyl-L-Ala-gamma-D-Glu-L-Lys-D-Ala-D-Ala)-di-trans,octa-cis-undecaprenyl diphosphate = [GlcNAc-(1->4)-Mur2Ac(oyl-L-Ala-gamma-D-Glu-L-Lys-D-Ala-D-Ala)](n+1)-di-trans,octa-cis-undecaprenyl diphosphate + di-trans,octa-cis-undecaprenyl diphosphate + H(+) [RHEA:23708]
Member: UDP-N-acetylmuramoyl-tripeptide--D-alanyl-D-alanine ligase (EC 6.3.2.10). Genes: murF (GTW09_13190, A0A6L9MW72)
  D-alanyl-D-alanine + UDP-N-acetyl-alpha-D-muramoyl-L-alanyl-gamma-D-glutamyl-meso-2,6-diaminopimelate + ATP = UDP-N-acetyl-alpha-D-muramoyl-L-alanyl-gamma-D-glutamyl-meso-2,6-diaminopimeloyl-D-alanyl-D-alanine + ADP + phosphate + H(+) [RHEA:28374]
Member: phospho-N-acetylmuramoyl-pentapeptide-transferase (EC 2.7.8.13). Genes: mraY (GTW09_13195, A0A6L9MX49)
  UDP-N-acetyl-alpha-D-muramoyl-L-alanyl-gamma-D-glutamyl-meso-2,6-diaminopimeloyl-D-alanyl-D-alanine + di-trans,octa-cis-undecaprenyl phosphate = di-trans,octa-cis-undecaprenyl diphospho-N-acetyl-alpha-D-muramoyl-L-alanyl-D-glutamyl-meso-2,6-diaminopimeloyl-D-alanyl-D-alanine + UMP [RHEA:28386]
Member: undecaprenyldiphospho-muramoylpentapeptide beta-N-acetylglucosaminyltransferase (EC 2.4.1.227). Genes: murG (GTW09_13210, A0A6L9MWF6)
  di-trans,octa-cis-undecaprenyl diphospho-N-acetyl-alpha-D-muramoyl-L-alanyl-D-glutamyl-meso-2,6-diaminopimeloyl-D-alanyl-D-alanine + UDP-N-acetyl-alpha-D-glucosamine = di-trans,octa-cis-undecaprenyl diphospho-[N-acetyl-alpha-D-glucosaminyl-(1->4)]-N-acetyl-alpha-D-muramoyl-L-alanyl-D-glutamyl-meso-2,6-diaminopimeloyl-D-alanyl-D-alanine + UDP + H(+) [RHEA:31227]
Other members. Genes: murJ (GTW09_08245, A0A6L9MTX1), GTW09_12640 (A0A6L9MVV0), mrdA (GTW09_12655, A0A6L9MWD7), murE (GTW09_13185, A0A6L9MXC2), ftsI (GTW09_13180, A0A6L9MXV2)
